Lipoprotein biosynthesis (signal peptide cleavage) in Dyadobacter psychrotolerans

Class: Protein modification. Proteins placed by automatic annotation (unreviewed entries).

Other members. Genes: lspA (E0F88_25250, A0A4R5DM44), lspA (E0F88_06565, A0A4R5DT37)
